Organism: Manihot esculenta
Source: PlantRegMap
Method: promoter scan with the factor's binding motif, no further support

Genes with the motif in their promoter (705):
Manes.01G006000, Manes.01G007900, Manes.01G015200, Manes.01G017200, Manes.01G026400, Manes.01G027100, Manes.01G030000, Manes.01G034800, Manes.01G035700, Manes.01G036000, Manes.01G038500, Manes.01G049200, Manes.01G054100, Manes.01G060600, Manes.01G063700, Manes.01G067300, Manes.01G067600, Manes.01G073300, Manes.01G073400, Manes.01G075700, Manes.01G076500, Manes.01G077400, Manes.01G079100, Manes.01G079300, Manes.01G101500,
Manes.01G103400, Manes.01G104100, Manes.01G109200, Manes.01G112500, Manes.01G115500, Manes.01G122800, Manes.01G125700, Manes.01G128000, Manes.01G129700, Manes.01G130500, Manes.01G134100, Manes.01G137700, Manes.01G139000, Manes.01G153800, Manes.01G158300, Manes.01G163200, Manes.01G163600, Manes.01G168500, Manes.01G170400, Manes.01G175300, Manes.01G175400, Manes.01G178000, Manes.01G182300, Manes.01G183600, Manes.01G185100,
Manes.01G192100, Manes.01G198100, Manes.01G198400, Manes.01G208000, Manes.01G208900, Manes.01G210700, Manes.01G213500, Manes.01G214200, Manes.01G217000, Manes.01G220700, Manes.01G229400, Manes.01G230700, Manes.01G233200, Manes.01G242500, Manes.01G247600, Manes.01G255900, Manes.01G256700, Manes.01G257000, Manes.01G259300, Manes.01G262200, Manes.01G266800, Manes.01G269100, Manes.02G005700, Manes.02G006100, Manes.02G012000,
Manes.02G025400, Manes.02G033500, Manes.02G035900, Manes.02G036200, Manes.02G045500, Manes.02G051000, Manes.02G056200, Manes.02G065400, Manes.02G065600, Manes.02G069200, Manes.02G074500, Manes.02G078100, Manes.02G080500, Manes.02G081300, Manes.02G084100, Manes.02G085100, Manes.02G088000, Manes.02G096100, Manes.02G110200, Manes.02G110400, Manes.02G112800, Manes.02G120500, Manes.02G121500, Manes.02G135800, Manes.02G136300,
Manes.02G136400, Manes.02G138900, Manes.02G139700, Manes.02G141400, Manes.02G142600, Manes.02G144100, Manes.02G144300, Manes.02G145200, Manes.02G148600, Manes.02G151300, Manes.02G153500, Manes.02G154700, Manes.02G156100, Manes.02G156600, Manes.02G164300, Manes.02G169500, Manes.02G172300, Manes.02G172400, Manes.02G173700, Manes.02G181200, Manes.02G202100, Manes.02G202600, Manes.02G206400, Manes.02G206600, Manes.02G209600,
Manes.02G223800, Manes.03G006800, Manes.03G009000, Manes.03G012600, Manes.03G015500, Manes.03G038700, Manes.03G042300, Manes.03G046800, Manes.03G048200, Manes.03G063400, Manes.03G074900, Manes.03G083700, Manes.03G087100, Manes.03G094800, Manes.03G098200, Manes.03G103100, Manes.03G104900, Manes.03G107300, Manes.03G130900, Manes.03G134600, Manes.03G134900, Manes.03G138400, Manes.03G140300, Manes.03G141700, Manes.03G168900,
Manes.03G172100, Manes.03G173000, Manes.03G178500, Manes.03G186500, Manes.03G189300, Manes.03G195100, Manes.03G195700, Manes.03G196400, Manes.03G200200, Manes.03G202000, Manes.04G000500, Manes.04G011100, Manes.04G011200, Manes.04G011300, Manes.04G016800, Manes.04G018000, Manes.04G022200, Manes.04G033100, Manes.04G035700, Manes.04G050200, Manes.04G052600, Manes.04G056600, Manes.04G057500, Manes.04G073600, Manes.04G086600,
Manes.04G095300, Manes.04G119100, Manes.04G124800, Manes.04G135700, Manes.04G157900, Manes.04G160400, Manes.04G162600, Manes.04G165200, Manes.05G003300, Manes.05G003500, Manes.05G003600, Manes.05G005800, Manes.05G006800, Manes.05G010700, Manes.05G012700, Manes.05G021000, Manes.05G025200, Manes.05G025500, Manes.05G025800, Manes.05G031400, Manes.05G032100, Manes.05G036200, Manes.05G036600, Manes.05G047200, Manes.05G050100,
Manes.05G071500, Manes.05G072400, Manes.05G075300, Manes.05G077700, Manes.05G082300, Manes.05G088400, Manes.05G088900, Manes.05G089100, Manes.05G095000, Manes.05G099200, Manes.05G100700, Manes.05G102500, Manes.05G109900, Manes.05G116500, Manes.05G125300, Manes.05G126800, Manes.05G130700, Manes.05G133100, Manes.05G141900, Manes.05G154500, Manes.05G157100, Manes.05G157600, Manes.05G164300, Manes.05G164500, Manes.05G177800,
Manes.05G187300, Manes.05G192800, Manes.05G194000, Manes.05G197400, Manes.05G199500, Manes.05G204200, Manes.05G207000, Manes.06G007400, Manes.06G018100, Manes.06G030200, Manes.06G030400, Manes.06G036900, Manes.06G043100, Manes.06G045400, Manes.06G046000, Manes.06G048700, Manes.06G048900, Manes.06G053000, Manes.06G062200, Manes.06G062400, Manes.06G062500, Manes.06G064800, Manes.06G068700, Manes.06G075500, Manes.06G079200,
Manes.06G081000, Manes.06G084800, Manes.06G095900, Manes.06G098000, Manes.06G103600, Manes.06G105900, Manes.06G107000, Manes.06G114700, Manes.06G117600, Manes.06G120300, Manes.06G129600, Manes.06G139700, Manes.06G140600, Manes.06G140700, Manes.06G146100, Manes.06G150400, Manes.06G161300, Manes.06G162500, Manes.06G162700, Manes.06G169700, Manes.06G171700, Manes.06G177400, Manes.07G005300, Manes.07G005600, Manes.07G009200,
Manes.07G013400, Manes.07G020500, Manes.07G020700, Manes.07G034900, Manes.07G051700, Manes.07G052900, Manes.07G056100, Manes.07G056700, Manes.07G060300, Manes.07G060500, Manes.07G060700, Manes.07G061000, Manes.07G061500, Manes.07G063100, Manes.07G067000, Manes.07G069900, Manes.07G076000, Manes.07G081500, Manes.07G087900, Manes.07G092700, Manes.07G092800, Manes.07G093000, Manes.07G097900, Manes.07G098700, Manes.07G100400,
Manes.07G114600, Manes.07G116100, Manes.07G117100, Manes.07G119900, Manes.07G134400, Manes.07G136600, Manes.07G141400, Manes.08G004300, Manes.08G005100, Manes.08G011200, Manes.08G011500, Manes.08G021400, Manes.08G031100, Manes.08G031700, Manes.08G031800, Manes.08G032800, Manes.08G047900, Manes.08G055900, Manes.08G056100, Manes.08G063400, Manes.08G067100, Manes.08G071200, Manes.08G072700, Manes.08G080800, Manes.08G082300,
Manes.08G082500, Manes.08G082600, Manes.08G085700, Manes.08G100200, Manes.08G100600, Manes.08G102900, Manes.08G103000, Manes.08G106100, Manes.08G108200, Manes.08G110700, Manes.08G112800, Manes.08G114400, Manes.08G121500, Manes.08G128000, Manes.08G133200, Manes.08G133700, Manes.08G134400, Manes.08G134700, Manes.08G147100, Manes.08G148300, Manes.08G152600, Manes.08G154800, Manes.08G155500, Manes.08G164100, Manes.08G164900,
Manes.09G001200, Manes.09G004000, Manes.09G007300, Manes.09G010500, Manes.09G011000, Manes.09G013400, Manes.09G020400, Manes.09G032800, Manes.09G034000, Manes.09G034200, Manes.09G034300, Manes.09G047500, Manes.09G055800, Manes.09G063700, Manes.09G065000, Manes.09G078500, Manes.09G082500, Manes.09G086600, Manes.09G090200, Manes.09G093200, Manes.09G102100, Manes.09G113000, Manes.09G115500, Manes.09G121900, Manes.09G123500,
Manes.09G125700, Manes.09G125900, Manes.09G127000, Manes.09G129100, Manes.09G129200, Manes.09G130900, Manes.09G133300, Manes.09G135900, Manes.09G147100, Manes.09G150900, Manes.09G158400, Manes.09G159600, Manes.09G160000, Manes.09G161100, Manes.09G161200, Manes.09G162400, Manes.09G169000, Manes.09G180900, Manes.09G181800, Manes.09G188600, Manes.10G010000, Manes.10G012300, Manes.10G014500, Manes.10G018100, Manes.10G018400,
Manes.10G019500, Manes.10G025500, Manes.10G025700, Manes.10G025900, Manes.10G027700, Manes.10G028900, Manes.10G033800, Manes.10G044300, Manes.10G046600, Manes.10G047500, Manes.10G054200, Manes.10G059300, Manes.10G059800, Manes.10G060600, Manes.10G062200, Manes.10G084800, Manes.10G090900, Manes.10G097900, Manes.10G100400, Manes.10G101300, Manes.10G104200, Manes.10G104600, Manes.10G104700, Manes.10G104800, Manes.10G104900,
Manes.10G115800, Manes.10G118500, Manes.10G130100, Manes.10G134300, Manes.10G139900, Manes.10G145200, Manes.10G152900, Manes.11G003200, Manes.11G003900, Manes.11G007800, Manes.11G021400, Manes.11G027600, Manes.11G028200, Manes.11G035900, Manes.11G050700, Manes.11G059500, Manes.11G065500, Manes.11G075200, Manes.11G076100, Manes.11G086100, Manes.11G111000, Manes.11G114300, Manes.11G114900, Manes.11G118300, Manes.11G129600,
Manes.11G143900, Manes.11G150200, Manes.11G150500, Manes.12G008200, Manes.12G009700, Manes.12G010600, Manes.12G015700, Manes.12G017200, Manes.12G024300, Manes.12G025100, Manes.12G028200, Manes.12G035800, Manes.12G037100, Manes.12G043200, Manes.12G051000, Manes.12G051100, Manes.12G062600, Manes.12G065100, Manes.12G065500, Manes.12G071500, Manes.12G084800, Manes.12G089200, Manes.12G096900, Manes.12G101300, Manes.12G113100,
Manes.12G128200, Manes.12G133500, Manes.12G134000, Manes.12G134100, Manes.12G136100, Manes.12G138300, Manes.12G143500, Manes.12G146200, Manes.12G155900, Manes.12G156500, Manes.12G158700, Manes.13G005800, Manes.13G013800, Manes.13G015600, Manes.13G016700, Manes.13G017200, Manes.13G017500, Manes.13G045900, Manes.13G046500, Manes.13G052700, Manes.13G057900, Manes.13G068900, Manes.13G076600, Manes.13G078400, Manes.13G084700,
Manes.13G086100, Manes.13G086600, Manes.13G093400, Manes.13G094200, Manes.13G096700, Manes.13G112900, Manes.13G114000, Manes.13G117400, Manes.13G117600, Manes.13G117700, Manes.13G121400, Manes.13G122500, Manes.13G124500, Manes.13G132400, Manes.13G133400, Manes.13G147900, Manes.13G153700, Manes.14G001400, Manes.14G005600, Manes.14G006600, Manes.14G007400, Manes.14G015500, Manes.14G019900, Manes.14G025500, Manes.14G026800,
Manes.14G027000, Manes.14G037500, Manes.14G039900, Manes.14G044000, Manes.14G048500, Manes.14G050900, Manes.14G064800, Manes.14G067900, Manes.14G092500, Manes.14G095400, Manes.14G099300, Manes.14G101300, Manes.14G114700, Manes.14G117100, Manes.14G118000, Manes.14G119100, Manes.14G127400, Manes.14G130800, Manes.14G132000, Manes.14G132700, Manes.14G133500, Manes.14G134300, Manes.14G135100, Manes.14G135200, Manes.14G141600,
Manes.14G143100, Manes.14G147200, Manes.14G147900, Manes.14G151400, Manes.14G152200, Manes.14G159200, Manes.14G161500, Manes.14G167200, Manes.15G006400, Manes.15G017300, Manes.15G021700, Manes.15G032300, Manes.15G034300, Manes.15G034400, Manes.15G039300, Manes.15G041900, Manes.15G046500, Manes.15G046800, Manes.15G054400, Manes.15G056600, Manes.15G056800, Manes.15G058500, Manes.15G072300, Manes.15G072900, Manes.15G074600,
Manes.15G075400, Manes.15G075800, Manes.15G078200, Manes.15G079300, Manes.15G087200, Manes.15G087600, Manes.15G094200, Manes.15G094300, Manes.15G104300, Manes.15G104900, Manes.15G108200, Manes.15G111300, Manes.15G118100, Manes.15G134900, Manes.15G140300, Manes.15G144300, Manes.15G146000, Manes.15G156500, Manes.15G158400, Manes.15G162500, Manes.15G162900, Manes.15G167100, Manes.15G179100, Manes.15G184200, Manes.15G189600,
Manes.15G192200, Manes.16G001300, Manes.16G002600, Manes.16G017900, Manes.16G019200, Manes.16G019700, Manes.16G026500, Manes.16G030500, Manes.16G033100, Manes.16G033600, Manes.16G035600, Manes.16G039300, Manes.16G042800, Manes.16G055700, Manes.16G058900, Manes.16G060300, Manes.16G072000, Manes.16G072300, Manes.16G076000, Manes.16G076500, Manes.16G079000, Manes.16G080300, Manes.16G082200, Manes.16G085000, Manes.16G093400,
Manes.16G094700, Manes.16G095400, Manes.16G113700, Manes.16G121000, Manes.16G135700, Manes.16G136700, Manes.16G137900, Manes.17G000100, Manes.17G005900, Manes.17G008500, Manes.17G011300, Manes.17G017800, Manes.17G021900, Manes.17G022800, Manes.17G025900, Manes.17G027000, Manes.17G027100, Manes.17G030800, Manes.17G032200, Manes.17G036800, Manes.17G039200, Manes.17G042000, Manes.17G055300, Manes.17G057300, Manes.17G064000,
Manes.17G071300, Manes.17G083300, Manes.17G084100, Manes.17G088500, Manes.17G090600, Manes.17G102700, Manes.17G103200, Manes.17G104200, Manes.17G119100, Manes.17G121900, Manes.18G013700, Manes.18G023000, Manes.18G024800, Manes.18G038400, Manes.18G039600, Manes.18G040100, Manes.18G040200, Manes.18G040900, Manes.18G047200, Manes.18G047500, Manes.18G049900, Manes.18G055500, Manes.18G057500, Manes.18G060600, Manes.18G062800,
Manes.18G067400, Manes.18G070100, Manes.18G079100, Manes.18G086200, Manes.18G090400, Manes.18G105800, Manes.18G137400, Manes.S000700, Manes.S002400, Manes.S017300, Manes.S018300, Manes.S023200, Manes.S025900, Manes.S029500, Manes.S030500, Manes.S030600, Manes.S034300, Manes.S036700, Manes.S037600, Manes.S053900, Manes.S060600, Manes.S069900, Manes.S070000, Manes.S075100, Manes.S080100,
Manes.S084500, Manes.S093500, Manes.S102000, Manes.S104700, Manes.S106000

Regulon: Manes.01G118700 targets
